A KEGG organism pathway
Organism: Francisella philomiragia GA01-2794 (Prokaryotes > Bacteria > other Gammaproteobacteria > Francisella)
The steps and any description are KEGG's general ones. This genome's genes are matched to them by orthology.

Reaction sequence 1 (genes listed for only part of it):
1) GTP => 2,5-Diamino-6-(5-phospho-D-ribosylamino)pyrimidin-4(3H)-one. GTP + 4 H2O <=> Formate + 2,5-Diamino-6-(5-phospho-D-ribosylamino)pyrimidin-4(3H)-one + 2 Orthophosphate (R00425, EC 3.5.4.25). Catalysed by 3,4-dihydroxy 2-butanone 4-phosphate synthase / GTP cyclohydrolase II: ribB (LA55_84).
2) 2,5-Diamino-6-(5-phospho-D-ribosylamino)pyrimidin-4(3H)-one => 5-Amino-6-(5'-phosphoribosylamino)uracil. 2,5-Diamino-6-(5-phospho-D-ribosylamino)pyrimidin-4(3H)-one + H2O <=> 5-Amino-6-(5'-phosphoribosylamino)uracil + Ammonia (R03459, EC 3.5.4.26). Catalysed by diaminohydroxyphosphoribosylaminopyrimidine deaminase / 5-amino-6-(5-phosphoribosylamino)uracil reductase: ribD (LA55_86).
3) 5-Amino-6-(5'-phosphoribosylamino)uracil => 5-Amino-6-(5'-phospho-D-ribitylamino)uracil. 5-Amino-6-(5'-phospho-D-ribitylamino)uracil + NADP+ <=> 5-Amino-6-(5'-phosphoribosylamino)uracil + NADPH + H+ (R03458, EC 1.1.1.193). Catalysed by diaminohydroxyphosphoribosylaminopyrimidine deaminase / 5-amino-6-(5-phosphoribosylamino)uracil reductase: ribD.
4) 5-Amino-6-(5'-phospho-D-ribitylamino)uracil => 5-Amino-6-(1-D-ribitylamino)uracil. Reaction R07280. No gene is listed for this step.
5) New starting compound: D-Ribulose 5-phosphate => L-3,4-Dihydroxybutan-2-one 4-phosphate. D-Ribulose 5-phosphate <=> L-3,4-Dihydroxybutan-2-one 4-phosphate + Formate (R07281, EC 4.1.99.12). Catalysed by 3,4-dihydroxy 2-butanone 4-phosphate synthase / GTP cyclohydrolase II: ribB.
6) 5-Amino-6-(1-D-ribitylamino)uracil + L-3,4-Dihydroxybutan-2-one 4-phosphate => 6,7-Dimethyl-8-(D-ribityl)lumazine. 5-Amino-6-(1-D-ribitylamino)uracil + L-3,4-Dihydroxybutan-2-one 4-phosphate <=> 6,7-Dimethyl-8-(D-ribityl)lumazine + 2 H2O + Orthophosphate (R04457, EC 2.5.1.78). Catalysed by 6,7-dimethyl-8-ribityllumazine synthase: ribH (LA55_83).
7) 6,7-Dimethyl-8-(D-ribityl)lumazine => Riboflavin. 2 6,7-Dimethyl-8-(D-ribityl)lumazine <=> Riboflavin + 5-Amino-6-(1-D-ribitylamino)uracil (R00066, EC 2.5.1.9). Catalysed by riboflavin synthase: ribE (LA55_85).
8) Riboflavin => FMN. ATP + Riboflavin <=> ADP + FMN (R00549, EC 2.7.1.26). Catalysed by riboflavin kinase / FMN adenylyltransferase: ribF (LA55_437).
9) FMN => FAD. ATP + FMN <=> Diphosphate + FAD (R00161, EC 2.7.7.2). Catalysed by riboflavin kinase / FMN adenylyltransferase: ribF.

Further reactions:
- FMN => Riboflavin. FMN + H2O <=> Riboflavin + Orthophosphate (R00548, EC 3.1.3.2). Catalysed by acid phosphatase (class A): LA55_1397, LA55_141.

This pathway is Riboflavin metabolism - Francisella philomiragia GA01-2794.
KEGG pathway fpz00740
Class: Metabolism > Metabolism of cofactors and vitamins
